# Phytohormone action > signalling peptides > NCRP (non-cysteine-rich-peptide) category > CLE-peptide activity

Organism: Arabidopsis thaliana
Source: MapMan bin assignment (PLAZA 5.0)

Phytohormone action > signalling peptides > NCRP (non-cysteine-rich-peptide) category > CLE-peptide activity > CLE-precursor polypeptide (27):
- CLE1 (CLAVATA3/ESR-RELATED 1)
- CLE40 (CLAVATA3/ESR-RELATED 40)
- CLE18 (CLAVATA3/ESR-RELATED 18)
- CLE13 (CLAVATA3/ESR-RELATED 13)
- CLE43 (CLAVATA3/ESR-RELATED 43)
- CLE16 (CLAVATA3/ESR-RELATED 16)
- CLV3 (CLAVATA3)
- CLE7 (CLAVATA3/ESR-RELATED 7)
- CLE9 (CLAVATA3/ESR-RELATED 9)
- CLE27 (CLAVATA3/ESR-RELATED 27)
- CLE8 (CLAVATA3/ESR-RELATED 8)
- CLE3 (CLAVATA3/ESR-RELATED 3)
- CLE26 (CLAVATA3/ESR-RELATED 26)
- CLE10 (CLAVATA3/ESR-RELATED 10)
- CLE22 (CLAVATA3/ESR-RELATED 22)
- CLE20 (CLAVATA3/ESR-RELATED 20)
- CLE4 (CLAVATA3/ESR-RELATED 4)
- CLE21 (CLAVATA3/ESR-RELATED 21)
- CLE19 (CLAVATA3/ESR-RELATED 19)
- CLE25 (CLAVATA3/ESR-RELATED 25)
- CLE6 (CLAVATA3/ESR-RELATED 6)
- CLE2 (CLAVATA3/ESR-related 2)
- CLE12 (CLAVATA3/ESR-RELATED 12)
- CLE5 (CLAVATA3/ESR-RELATED 5)
- CLE11 (CLAVATA3/ESR-RELATED 11)
- CLE14 (CLAVATA3/ESR-RELATED 14)
- CLE17 (CLAVATA3/ESR-RELATED 17)

Identifier: 11.10.1.10
Parent bin: Phytohormone action > signalling peptides > NCRP (non-cysteine-rich-peptide) category
Child terms with annotated genes: Phytohormone action > signalling peptides > NCRP (non-cysteine-rich-peptide) category > CLE-peptide activity > CLE-precursor polypeptide (27)
